AGORA2 Enterobacter cancerogenus ATCC 35316: Histidine metabolism
Organism: Enterobacter cancerogenus ATCC 35316
16 reactions and 18 genes.

1. ATP phosphoribosyltransferase (ATPPRT), EC 2.4.2.17
   ATP + 5-Phospho-alpha-D-ribose 1-diphosphate → Diphosphate + 1-(5-Phosphoribosyl)-ATP  (cytosol)
   Genes: 500639.8.1944_1.peg
   MetaNetX MNXR68424

2. phosphoribosyl-ATP pyrophosphatase (PRATPP), EC 3.6.1.31
   H2O + 1-(5-Phosphoribosyl)-ATP → H+ + Diphosphate + 1-(5-Phosphoribosyl)-AMP  (cytosol)
   Genes: 500639.8.1951_5_4.peg
   MetaNetX MNXR4426

3. phosphoribosyl-AMP cyclohydrolase (PRAMPC), EC 3.5.4.19
   H2O + 1-(5-Phosphoribosyl)-AMP → 1-(5-Phosphoribosyl)-5-[(5-phosphoribosylamino)methylideneamino]imidazole-4-carboxamide  (cytosol)
   Genes: 500639.8.1951_5_4.peg
   MetaNetX MNXR4424

4. 1-(5-phosphoribosyl)-5-[(5-phosphoribosylamino)methylideneamino)imidazole-4-carboxamide isomerase (PRMICI), EC 5.3.1.16
   1-(5-Phosphoribosyl)-5-[(5-phosphoribosylamino)methylideneamino]imidazole-4-carboxamide ⇌ 5-[(5-phospho-1-deoxyribulos-1-ylamino)methylideneamino]-1-(5-phosphoribosyl)imidazole-4-carboxamide  (cytosol)
   Genes: 500639.8.1949_6.peg
   MetaNetX MNXR4439

5. Imidazole-glycerol-3-phosphate synthase (IG3PS), EC 2.4.2.-
   L-glutamine + 5-[(5-phospho-1-deoxyribulos-1-ylamino)methylideneamino]-1-(5-phosphoribosyl)imidazole-4-carboxamide → 5-Amino-1-(5-Phospho-D-ribosyl)imidazole-4-carboxamide + D-erythro-1-(Imidazol-4-yl)glycerol 3-phosphate + L-glutamate + H+  (cytosol)
   Genes: 500639.8.1948_7.peg
   MetaNetX MNXR31741

6. imidazoleglycerol-phosphate dehydratase (IGPDH), EC 4.2.1.19
   D-erythro-1-(Imidazol-4-yl)glycerol 3-phosphate → H2O + 3-(Imidazol-4-yl)-2-oxopropyl phosphate  (cytosol)
   Genes: 500639.8.1947_11_8.peg
   MetaNetX MNXR3090

7. Histidinol-phosphate aminotransferase (EC 2.6.1.9) (HSTPTr)
   2-Oxoglutarate + L-Histidinol phosphate ⇌ L-glutamate + 3-(Imidazol-4-yl)-2-oxopropyl phosphate  (cytosol)
   Genes: 500639.8.1946_9.peg
   MetaNetX MNXR31722

8. histidinol-phosphatase (HISTP), EC 3.1.3.15
   H2O + L-Histidinol phosphate → L-Histidinol + phosphate  (cytosol)
   Genes: 500639.8.1947_11_8.peg
   MetaNetX MNXR2969

9. histidinol dehydrogenase (HISTD), EC 1.1.1.23
   H2O + L-Histidinol + 2 NAD+ → 3 H+ + L-histidine + 2 NADH  (cytosol)
   Genes: 500639.8.1945_15.peg or 500639.8.3227_15.peg
   MetaNetX MNXR2968

10. Histidase (HISD), EC 4.3.1.3
   L-histidine → Ammonium + Urocanate  (cytosol)
   Genes: 500639.8.peg.2285
   MetaNetX MNXR83116

11. Urocanase (URCN), EC 4.2.1.49
   H2O + Urocanate → 4-Imidazolone-5-propanoate  (cytosol)
   Genes: 500639.8.peg.2284
   KEGG R02914; MetaNetX MNXR105150

12. Imidazolonepropionase (IZPN), EC 3.5.2.7
   4-Imidazolone-5-propanoate + H2O → N-Formimidoyl-L-glutamate + H+  (cytosol)
   Genes: 500639.8.peg.2281
   Rhea 23663; KEGG R02288; MetaNetX MNXR100896

13. formimidoylglutamase (FGLU), EC 3.5.3.8
   N-Formimidoyl-L-glutamate + H2O + H+ → Formamide + L-glutamate  (cytosol)
   Genes: 500639.8.peg.2282
   MetaNetX MNXR33152

14. L-histidinol:NAD+ oxidoreductase (HISTDOX)
   L-Histidinol + NAD+ ⇌ H+ + L-Histidinal + NADH  (cytosol)
   Genes: 500639.8.peg.1945 or 500639.8.peg.3227 or 500639.8.peg.3232
   MetaNetX MNXR58251

15. L-histidinal:NAD+ oxidoreductase (HISTLOX)
   H2O + L-Histidinal + NAD+ → 2 H+ + L-histidine + NADH  (cytosol)
   Genes: 500639.8.peg.1945 or 500639.8.peg.3227 or 500639.8.peg.3232
   MetaNetX MNXR59227

16. Imidazole Acetaldeyde Dehydrogenase (IMACTD), EC 1.2.1.3
   H2O + imidazole-4-acetaldehyde + NAD+ → 2 H+ + imidazol-4-ylacetate + NADH  (cytosol)
   Genes: 500639.8.peg.3492 or 500639.8.peg.614 or 500639.8.peg.835
   Rhea 31062; KEGG R04065; MetaNetX MNXR95745